Vitamin B12 metabolism in Turicibacter sanguinis ERR2221386
Subsystem of AGORA2 Turicibacter sanguinis ERR2221386, a genome-scale metabolic model of Turicibacter sanguinis ERR2221386, version 2.01. It holds 17 reactions and 8 genes.

1. Cobinamide adenyltransferase, EC 2.5.1.17
   ATP + Cobinamide + H+ <-> Adenosyl cobinamide + triphosphate(5-)  (cytosol)
   Genes: ERR2221386.contigs.RAST.CDS.2206
   MetaNetX MNXR81868

2. Adenosyl cobinamide kinase, EC 2.7.1.156
   Adenosyl cobinamide + ATP -> Adenosyl cobinamide phosphate + ADP + H+  (cytosol)
   Genes: ERR2221386.contigs.RAST.CDS.2205
   MetaNetX MNXR81559

3. Adenosyl cobinamide phosphate guanyltransferase, EC 2.7.1.156
   Adenosyl cobinamide phosphate + GTP + H+ -> Adenosine-GDP-cobinamide + Diphosphate  (cytosol)
   Genes: ERR2221386.contigs.RAST.CDS.2205
   MetaNetX MNXR356

4. Adenosylcobalamin 5-phosphate synthase, EC 3.1.3.73
   Adenosine-GDP-cobinamide + N1-(alpha-D-ribosyl)-5,6-dimethylbenzimidazole -> Adenosylcobalamin + GMP + H+  (cytosol)
   Genes: ERR2221386.contigs.RAST.CDS.2204
   MetaNetX MNXR81563

5. Adenosyl cobinamide kinase (GTP), EC 2.7.1.156
   Adenosyl cobinamide + GTP -> Adenosyl cobinamide phosphate + GDP + H+  (cytosol)
   Genes: ERR2221386.contigs.RAST.CDS.2205
   MetaNetX MNXR85460

6. Oxygen Independent coproporphyrinogen-III oxidase, EC 1.3.99.22
   2 S-Adenosyl-L-methionine + Coproporphyrinogen III -> 2 CO2 + 2 5-Deoxyadenosine + 2 L-methionine + Protoporphyrinogen IX  (cytosol)
   MetaNetX MNXR1273

7. cob(I)yrinic acid a,c-diamide adenosyltransferase, EC 2.5.1.17
   ATP + Cob(I)yrinate a,c diamide + H+ -> Adenosyl cobyrinate diamide + triphosphate(5-)  (cytosol)
   Genes: ERR2221386.contigs.RAST.CDS.2206
   MetaNetX MNXR82082

8. adenosylcobyric acid synthase (glutamine-hydrolysing), EC 6.3.5.10
   Adenosyl cobyrinate diamide + 4 ATP + 4 L-glutamine + 4 H2O -> adenosyl-cobyric acid + 4 ADP + 4 L-glutamate + 4 H+ + 4 phosphate  (cytosol)
   Genes: ERR2221386.contigs.RAST.CDS.2193
   MetaNetX MNXR81554

9. adenosylcobinamide-phosphate synthase, EC 6.3.1.10
   adenosyl-cobyric acid + 1-Aminopropan-2-ol + ATP -> Adenosyl cobinamide + ADP + H+ + phosphate  (cytosol)
   Genes: ERR2221386.contigs.RAST.CDS.2201
   MetaNetX MNXR81553

10. adenosylcobinamide-phosphate synthase, EC 6.3.1.10
   adenosyl-cobyric acid + D-1-Aminopropan-2-ol O-phosphate + ATP -> Adenosyl cobinamide phosphate + ADP + H+ + phosphate  (cytosol)
   Genes: ERR2221386.contigs.RAST.CDS.2201
   MetaNetX MNXR469

11. alpha-ribazole 5-phosphate phosphatase, EC 3.1.3.-
   N1-(5-Phospho-alpha-D-ribosyl)-5,6-dimethylbenzimidazole + H2O -> phosphate + N1-(alpha-D-ribosyl)-5,6-dimethylbenzimidazole  (cytosol)
   MetaNetX MNXR4671

12. threonine-phosphate decarboxylase, EC 4.1.1.81
   H+ + L-Threonine O-3-phosphate -> D-1-Aminopropan-2-ol O-phosphate + CO2  (cytosol)
   Genes: ERR2221386.contigs.RAST.CDS.2200
   MetaNetX MNXR5061

13. S adenosyl L methionine uroporphyrinogen III C methyltransferase
   S-Adenosyl-L-methionine + Uroporphyrinogen III <-> S-Adenosyl-L-homocysteine + H+ + Precorrin 1  (cytosol)
   Genes: ERR2221386.contigs.RAST.CDS.679
   MetaNetX MNXR5475

14. S adenosyl L methionine precorrin 1 C methyltransferase
   S-Adenosyl-L-methionine + Precorrin 1 <-> S-Adenosyl-L-homocysteine + dihydrosirohydrochlorin  (cytosol)
   Genes: ERR2221386.contigs.RAST.CDS.679
   MetaNetX MNXR6043

15. sirohydrochlorin dehydrogenase (NAD), EC 1.3.1.76, 2.1.1.107
   dihydrosirohydrochlorin + NAD+ -> H+ + NADH + sirohydrochlorin  (cytosol)
   MetaNetX MNXR69898

16. sirohydrochlorin cobaltochelatase, irreversible, EC 4.99.1.3
   Co2+ + sirohydrochlorin -> cobalt-precorrin 2 + H+  (cytosol)
   Genes: ERR2221386.contigs.RAST.CDS.677
   MetaNetX MNXR85382

17. sirohydrochlorin ferrochelatase, EC 2.1.1.107, 1.3.1.76, 4.99.1.4
   Fe2+ + sirohydrochlorin -> 3 H+ + Siroheme  (cytosol)
   Genes: ERR2221386.contigs.RAST.CDS.677
   MetaNetX MNXR69900